A KEGG organism pathway
Organism: Aureococcus anophagefferens (Eukaryotes > Protists > Stramenopiles > Pelagophytes)
Derived from the reference map by orthology, which does not show that the pathway is active here.

[Reaction sequence 1]
(1) myo-Inositol => D-Glucuronate. myo-Inositol + Oxygen <=> D-Glucuronate + H2O (R01184, EC 1.13.99.1). Catalysed by inositol oxygenase: AURANDRAFT_58690.
(2) D-Glucuronate <=> D-Glucuronate 1-phosphate. ATP + D-Glucuronate <=> ADP + D-Glucuronate 1-phosphate (R01476, EC 2.7.1.43). Catalysed by glucuronokinase: AURANDRAFT_36465.
(3) D-Glucuronate 1-phosphate => UDP-glucuronate. UTP + D-Glucuronate 1-phosphate <=> Diphosphate + UDP-glucuronate (R01381, EC 2.7.7.64). Catalysed by UDP-sugar pyrophosphorylase: AURANDRAFT_22705, AURANDRAFT_23667, AURANDRAFT_28944, AURANDRAFT_70780.

[Reaction sequence 2]
(1) UDP-glucose => UDP-glucuronate. UDP-glucose + H2O + 2 NAD+ <=> UDP-glucuronate + 2 NADH + 2 H+ (R00286, EC 1.1.1.22). Catalysed by UDPglucose 6-dehydrogenase: AURANDRAFT_69716.
(2) UDP-glucuronate <=> UDP-D-galacturonate (R01385, EC 5.1.3.6). Catalysed by UDP-glucuronate 4-epimerase: AURANDRAFT_18438, AURANDRAFT_19538, AURANDRAFT_2757, AURANDRAFT_27982, AURANDRAFT_69683.

[Reaction sequence 3 (genes listed for only part of it)]
(1) D-Fructose 6-phosphate => D-Mannose 6-phosphate. D-Mannose 6-phosphate <=> D-Fructose 6-phosphate (R00772, EC 5.3.1.8). Catalysed by mannose-6-phosphate isomerase: AURANDRAFT_25430, AURANDRAFT_2565.
(2) D-Mannose 6-phosphate <=> D-Mannose 1-phosphate (R01818, EC 5.4.2.8). Catalysed by phosphomannomutase: AURANDRAFT_29117.
(3) D-Mannose 1-phosphate => GDP-mannose. Reaction R00885. No gene is listed for this step.
(4) GDP-mannose <=> GDP-L-galactose (R00889, EC 5.1.3.18). Catalysed by GDP-D-mannose 3', 5'-epimerase: AURANDRAFT_69812.
(5) GDP-L-galactose => beta-L-Galactose 1-phosphate. Reaction R07678. No gene is listed for this step.
(6) beta-L-Galactose 1-phosphate => L-Galactose. beta-L-Galactose 1-phosphate + H2O <=> L-Galactose + Orthophosphate (R07674, EC 3.1.3.93). Catalysed by inositol-phosphate phosphatase / L-galactose 1-phosphate phosphatase / histidinol-phosphatase: AURANDRAFT_4399.
(7) L-Galactose => L-Galactono-1,4-lactone. L-Galactose + NAD+ <=> L-Galactono-1,4-lactone + NADH + H+ (R07675, EC 1.1.1.122). Catalysed by D-threo-aldose 1-dehydrogenase: AURANDRAFT_28663.
(8) L-Galactono-1,4-lactone => Ascorbate. L-Galactono-1,4-lactone + 2 Ferricytochrome c <=> Ascorbate + 2 Ferrocytochrome c + 2 H+ (R00640, EC 1.3.2.3). Catalysed by L-galactono-1,4-lactone dehydrogenase: AURANDRAFT_70295.

[Further reactions]
* D-Glucuronate <=> L-Gulonate. L-Gulonate + NADP+ <=> D-Glucuronate + NADPH + H+ (R01481, EC 1.1.1.2). Catalysed by alcohol dehydrogenase (NADP+): AURANDRAFT_13204, AURANDRAFT_21207, AURANDRAFT_27056, AURANDRAFT_30071, AURANDRAFT_33034, AURANDRAFT_4202, AURANDRAFT_4353, AURANDRAFT_59872.
* D-Glucuronolactone <=> D-Glucarate. D-Glucuronolactone + NAD+ + 2 H2O <=> D-Glucarate + NADH + H+ (R02957, EC 1.2.1.3). Catalysed by aldehyde dehydrogenase (NAD+): ALD5 (AURANDRAFT_59565).
* 2,5-Dioxopentanoate <=> 2-Oxoglutarate. 2,5-Dioxopentanoate + NADP+ + H2O <=> 2-Oxoglutarate + NADPH + H+ (R00264, EC 1.2.1.3). Catalysed by aldehyde dehydrogenase (NAD+): ALD5.
* Ascorbate => Dehydroascorbate. Ascorbate + 2 Ferricytochrome c <=> Dehydroascorbate + 2 Ferrocytochrome c + 2 H+ (R07679, EC 1.3.2.3). Catalysed by L-galactono-1,4-lactone dehydrogenase: AURANDRAFT_70295.
* GDP-mannose <=> GDP-L-gulose (R07672, EC 5.1.3.18). Catalysed by GDP-D-mannose 3', 5'-epimerase: AURANDRAFT_69812.
* GDP-L-gulose <=> GDP-L-galactose (R07673, EC 5.1.3.-). Catalysed by GDP-D-mannose 3', 5'-epimerase: AURANDRAFT_69812.

This pathway is Ascorbate and aldarate metabolism - Aureococcus anophagefferens.
KEGG pathway aaf00053
Class: Metabolism > Carbohydrate metabolism

[Modules complete in this genome]
* UDP-GlcA/GalA biosynthesis, UDP-Glc => UDP-GlcA => UDP-GalA (M00999)
* UDP-GlcA biosynthesis, myo-inositol => GlcA => UDP-GlcA (M00994)
